Pentose phosphate pathway in Anaerobacillus isosaccharinicus

Class: Carbohydrate degradation. Proteins placed by automatic annotation (unreviewed entries).

Sub-pathway: D-glyceraldehyde 3-phosphate and beta-D-fructose 6-phosphate from D-ribose 5-phosphate and D-xylulose 5-phosphate (non-oxidative stage)
Step 2 of 3: transaldolase (EC 2.2.1.2). Genes: fsa (AWH56_006425, A0A1S2L0B9)
  D-sedoheptulose 7-phosphate + D-glyceraldehyde 3-phosphate = D-erythrose 4-phosphate + beta-D-fructose 6-phosphate [RHEA:17053]

Sub-pathway: D-ribulose 5-phosphate from D-glucose 6-phosphate (oxidative stage)
Step 1 of 3: glucose-6-phosphate dehydrogenase (NADP(+)) (EC 1.1.1.49); glucose-6-phosphate dehydrogenase [NAD(P)(+)] (EC 1.1.1.363). Genes: zwf (AWH56_017900, A0A1S2M8N8)
  D-glucose 6-phosphate + NADP(+) = 6-phospho-D-glucono-1,5-lactone + NADPH + H(+) [RHEA:15841]
Step 3 of 3: phosphogluconate dehydrogenase (NADP(+)-dependent, decarboxylating) (EC 1.1.1.44). Genes: gndA (AWH56_017890, A0A1S2M9C9)
  6-phospho-D-gluconate + NADP(+) = D-ribulose 5-phosphate + CO2 + NADPH [RHEA:10116]
